A KEGG organism pathway
Organism: Haloterrigena turkmenica (Prokaryotes > Archaea > Methanobacteriota > Haloterrigena)
Projected from a reference pathway through KEGG orthologs, so not all of it need apply to this organism.

## Reaction sequence 1
(1) Pyruvate + Thiamin diphosphate => 2-(alpha-Hydroxyethyl)thiamine diphosphate. Pyruvate + Thiamin diphosphate <=> 2-(alpha-Hydroxyethyl)thiamine diphosphate + CO2 (R00014, EC 1.2.4.1). Catalysed by pyruvate dehydrogenase E1 component subunit alpha: Htur_3008, Htur_3597; pyruvate dehydrogenase E1 component subunit beta: Htur_3596.
(2) 2-(alpha-Hydroxyethyl)thiamine diphosphate + Enzyme N6-(lipoyl)lysine <=> [Dihydrolipoyllysine-residue acetyltransferase] S-acetyldihydrolipoyllysine + Thiamin diphosphate (R03270, EC 1.2.4.1). Catalysed by pyruvate dehydrogenase E1 component subunit alpha: Htur_3008, Htur_3597; pyruvate dehydrogenase E1 component subunit beta: Htur_3596.
(3) [Dihydrolipoyllysine-residue acetyltransferase] S-acetyldihydrolipoyllysine => Acetyl-CoA + Enzyme N6-(dihydrolipoyl)lysine. Acetyl-CoA + Enzyme N6-(dihydrolipoyl)lysine <=> CoA + [Dihydrolipoyllysine-residue acetyltransferase] S-acetyldihydrolipoyllysine (R02569, EC 2.3.1.12). Catalysed by pyruvate dehydrogenase E2 component (dihydrolipoyllysine-residue acetyltransferase): Htur_3595.
- Alternative to steps 1-3: Pyruvate => Acetyl-CoA. Pyruvate + CoA + NAD+ <=> Acetyl-CoA + CO2 + NADH + H+ (R00209, EC 1.2.1.104). Catalysed by pyruvate dehydrogenase E1 component subunit alpha: Htur_3008, Htur_3597; pyruvate dehydrogenase E1 component subunit beta: Htur_3596; dihydrolipoyl dehydrogenase: Htur_3594, Htur_4147; pyruvate dehydrogenase E2 component (dihydrolipoyllysine-residue acetyltransferase): Htur_3595. Alternatively: 2 Reduced ferredoxin + Acetyl-CoA + CO2 + 2 H+ <=> 2 Oxidized ferredoxin + Pyruvate + CoA (R01196, EC 1.2.7.1). Catalysed by pyruvate ferredoxin oxidoreductase alpha subunit: Htur_1442; pyruvate ferredoxin oxidoreductase beta subunit: Htur_1443.
(4) Enzyme N6-(dihydrolipoyl)lysine <=> Enzyme N6-(lipoyl)lysine. Enzyme N6-(dihydrolipoyl)lysine + NAD+ <=> Enzyme N6-(lipoyl)lysine + NADH + H+ (R07618, EC 1.8.1.4). Catalysed by dihydrolipoyl dehydrogenase: Htur_3594, Htur_4147.

## Reaction sequence 2
(1) Glycine + Lipoylprotein <=> [Protein]-S8-aminomethyldihydrolipoyllysine + CO2 (R03425, EC 1.4.4.2). Catalysed by glycine cleavage system P protein (glycine dehydrogenase) subunit 1: Htur_4143, Htur_2313; glycine cleavage system P protein (glycine dehydrogenase) subunit 2: Htur_4144, Htur_2314.
(2) [Protein]-S8-aminomethyldihydrolipoyllysine + Tetrahydrofolate <=> Dihydrolipoylprotein + 5,10-Methylenetetrahydrofolate + Ammonia (R04125, EC 2.1.2.10). Catalysed by glycine cleavage system T protein (aminomethyltransferase): Htur_3469, Htur_2054, Htur_4141.
(3) Dihydrolipoylprotein <=> Lipoylprotein. Dihydrolipoylprotein + NAD+ <=> Lipoylprotein + NADH + H+ (R03815, EC 1.8.1.4). Catalysed by dihydrolipoyl dehydrogenase: Htur_3594, Htur_4147.
(4) From the substrate of step 2: Glycine + Tetrahydrofolate => Ammonia + 5,10-Methylenetetrahydrofolate. Glycine + Tetrahydrofolate + NAD+ <=> 5,10-Methylenetetrahydrofolate + Ammonia + CO2 + NADH + H+ (R01221, EC 1.4.1.27). Catalysed by glycine cleavage system P protein (glycine dehydrogenase) subunit 1: Htur_4143, Htur_2313; glycine cleavage system P protein (glycine dehydrogenase) subunit 2: Htur_4144, Htur_2314; dihydrolipoyl dehydrogenase: Htur_3594, Htur_4147; glycine cleavage system T protein (aminomethyltransferase): Htur_3469, Htur_2054, Htur_4141; glycine cleavage system H protein: Htur_2055, Htur_4142.

## Reaction sequence 3 (genes listed for only part of it)
(1) Octanoyl-[acp] => [Lipoyl-carrier protein E2]-N6-octanoyl-L-lysine. Reaction R12427. No gene is listed for this step.
(2) [Lipoyl-carrier protein E2]-N6-octanoyl-L-lysine => Enzyme N6-(dihydrolipoyl)lysine. [Lipoyl-carrier protein E2]-N6-octanoyl-L-lysine + [Fe-S] cluster scaffold protein carrying a [4Fe-4S]2+ cluster + 2 S-Adenosyl-L-methionine + 2 Reduced [2Fe-2S] ferredoxin + 8 H+ <=> Enzyme N6-(dihydrolipoyl)lysine + [Fe-S] cluster scaffold protein + 2 Hydrogen sulfide + 4 Fe2+ + 2 L-Methionine + 2 5'-Deoxyadenosine + 2 Oxidized [2Fe-2S] ferredoxin (R12423, EC 2.8.1.8). Catalysed by lipoyl synthase: Htur_4149, Htur_3599.
(3) From the substrate of step 1: Octanoyl-[acp] => [Glycine cleavage system H]-N6-octanoyl-L-lysine. Reaction R12428. No gene is listed for this step.
(4) [Glycine cleavage system H]-N6-octanoyl-L-lysine => Dihydrolipoylprotein. [Glycine cleavage system H]-N6-octanoyl-L-lysine + [Fe-S] cluster scaffold protein carrying a [4Fe-4S]2+ cluster + 2 S-Adenosyl-L-methionine + 2 Reduced [2Fe-2S] ferredoxin + 8 H+ <=> Dihydrolipoylprotein + [Fe-S] cluster scaffold protein + 2 Hydrogen sulfide + 4 Fe2+ + 2 L-Methionine + 2 5'-Deoxyadenosine + 2 Oxidized [2Fe-2S] ferredoxin (R12424, EC 2.8.1.8). Catalysed by lipoyl synthase: Htur_4149, Htur_3599.

## Further reactions
- Dihydrolipoylprotein => Enzyme N6-(dihydrolipoyl)lysine. Dihydrolipoylprotein + Lipoyl-carrier protein E2 <=> Glycine cleavage system H + Enzyme N6-(dihydrolipoyl)lysine (R12432, EC 2.3.1.204). Catalysed by lipoyl-[GcvH]:protein N-lipoyltransferase: Htur_0393.
- Links Thiamin diphosphate + 3-Methyl-2-oxobutanoic acid and 2-Methyl-1-hydroxypropyl-ThPP. 3-Methyl-2-oxobutanoic acid + Thiamin diphosphate <=> 2-Methyl-1-hydroxypropyl-ThPP + CO2 (R07599, EC 1.2.4.4). Catalysed by 2-oxoisovalerate dehydrogenase E1 component: Htur_2793.
- Links 2-Methyl-1-hydroxypropyl-ThPP + Enzyme N6-(lipoyl)lysine and Thiamin diphosphate + [Dihydrolipoyllysine-residue (2-methylpropanoyl)transferase] S-(2-methylpropanoyl)dihydrolipoyllysine. 2-Methyl-1-hydroxypropyl-ThPP + Enzyme N6-(lipoyl)lysine <=> [Dihydrolipoyllysine-residue (2-methylpropanoyl)transferase] S-(2-methylpropanoyl)dihydrolipoyllysine + Thiamin diphosphate (R07600, EC 1.2.4.4). Catalysed by 2-oxoisovalerate dehydrogenase E1 component: Htur_2793.
- Links Thiamin diphosphate + 4-Methyl-2-oxopentanoate and 3-Methyl-1-hydroxybutyl-ThPP. 4-Methyl-2-oxopentanoate + Thiamin diphosphate <=> 3-Methyl-1-hydroxybutyl-ThPP + CO2 (R07601, EC 1.2.4.4). Catalysed by 2-oxoisovalerate dehydrogenase E1 component: Htur_2793.
- Links 3-Methyl-1-hydroxybutyl-ThPP + Enzyme N6-(lipoyl)lysine and Thiamin diphosphate + [Dihydrolipoyllysine-residue (2-methylpropanoyl)transferase] S-(3-methylbutanoyl)dihydrolipoyllysine. 3-Methyl-1-hydroxybutyl-ThPP + Enzyme N6-(lipoyl)lysine <=> [Dihydrolipoyllysine-residue (2-methylpropanoyl)transferase] S-(3-methylbutanoyl)dihydrolipoyllysine + Thiamin diphosphate (R07602, EC 1.2.4.4). Catalysed by 2-oxoisovalerate dehydrogenase E1 component: Htur_2793.
- Links Thiamin diphosphate + (S)-3-Methyl-2-oxopentanoic acid and 2-Methyl-1-hydroxybutyl-ThPP. (S)-3-Methyl-2-oxopentanoic acid + Thiamin diphosphate <=> 2-Methyl-1-hydroxybutyl-ThPP + CO2 (R07603, EC 1.2.4.4). Catalysed by 2-oxoisovalerate dehydrogenase E1 component: Htur_2793.
- Links 2-Methyl-1-hydroxybutyl-ThPP + Enzyme N6-(lipoyl)lysine and Thiamin diphosphate + [Dihydrolipoyllysine-residue (2-methylpropanoyl)transferase] S-(2-methylbutanoyl)dihydrolipoyllysine. 2-Methyl-1-hydroxybutyl-ThPP + Enzyme N6-(lipoyl)lysine <=> [Dihydrolipoyllysine-residue (2-methylpropanoyl)transferase] S-(2-methylbutanoyl)dihydrolipoyllysine + Thiamin diphosphate (R07604, EC 1.2.4.4). Catalysed by 2-oxoisovalerate dehydrogenase E1 component: Htur_2793.
- (R)-Lipoate => Lipoyl-AMP. ATP + (R)-Lipoate <=> Diphosphate + Lipoyl-AMP (R07770, EC 6.3.1.20). Catalysed by lipoate---protein ligase: Htur_3802, Htur_2805.
- Octanoic acid => [Lipoyl-carrier protein E2]-N6-octanoyl-L-lysine. ATP + Octanoic acid + Lipoyl-carrier protein E2 <=> [Lipoyl-carrier protein E2]-N6-octanoyl-L-lysine + AMP + Diphosphate (R12429, EC 6.3.1.20). Catalysed by lipoate---protein ligase: Htur_3802, Htur_2805.
- (R)-Lipoate => Lipoylprotein. ATP + (R)-Lipoate + Glycine cleavage system H <=> Lipoylprotein + AMP + Diphosphate (R12433, EC 6.3.1.20). Catalysed by lipoate---protein ligase: Htur_3802, Htur_2805.
- Dihydrolipoate => Dihydrolipoyl-AMP. ATP + Dihydrolipoate <=> Dihydrolipoyl-AMP + Diphosphate (R12434). Catalysed by lipoate---protein ligase: Htur_3802, Htur_2805.
- (R)-Lipoate => Enzyme N6-(lipoyl)lysine. ATP + (R)-Lipoate + Lipoyl-carrier protein E2 <=> Enzyme N6-(lipoyl)lysine + AMP + Diphosphate (R12449, EC 6.3.1.20). Catalysed by lipoate---protein ligase: Htur_3802, Htur_2805.

The pathway described above: Lipoic acid metabolism - Haloterrigena turkmenica
KEGG pathway htu00785
Class: Metabolism > Metabolism of cofactors and vitamins

## Modules complete in this genome
- Glycine cleavage system (M00621)
- Pyruvate oxidation, pyruvate => acetyl-CoA (M00307)
